Organism: Zea mays B97
Source: MaizeGDB_E2P2_B97 E2P2 pathway table (computationally predicted pathway/genome database)

Steps:
1. NAD+ + xylitol => D-xylulose + NADH + H+ (EC 1.1.1.9)
   enzyme: D-xylulose reductase, encoded by Zm00018ab218930
2. D-xylulose + ATP => H+ + D-xylulose 5-phosphate + ADP (EC 2.7.1.17)
   enzyme: xylulokinase, encoded by Zm00018ab104000, Zm00018ab112860, Zm00018ab134670

Genes (4): Zm00018ab218930, Zm00018ab104000, Zm00018ab112860, Zm00018ab134670

This is the pathway xylitol degradation

Identifier: LARABITOLUTIL-PWY
Synonyms: L-arabitol and xylitol utilization; L-arabitol and xylitol degradation
Pathway class: Xylitol Degradation
Linked pathways: D-xylulose 5-phosphate -> pentose phosphate pathway (non-oxidative branch)
Evidence in the reference record: computational
